L-tryptophan biosynthesis in Heterostelium album PN500

Class: Amino-acid biosynthesis. Proteins placed by automatic annotation (unreviewed entries).

Sub-pathway: L-tryptophan from chorismate
Step 5 of 5: tryptophan synthase (EC 4.2.1.20). Genes: PPL_00336 (D3AW64)
  (1S,2R)-1-C-(indol-3-yl)glycerol 3-phosphate + L-serine = D-glyceraldehyde 3-phosphate + L-tryptophan + H2O [RHEA:10532]
